A KEGG organism pathway
Organism: Shewanella loihica (Prokaryotes > Bacteria > other Gammaproteobacteria > Shewanella)
Genes are placed on KEGG's reference pathway by orthology. The organism may not use every step.

Reactions:
* Phosphatidylcholine <=> Arachidonate. Phosphatidylcholine + H2O <=> 1-Acyl-sn-glycero-3-phosphocholine + Arachidonate (R01317, EC 3.1.1.4). Catalysed by phospholipase A1/A2: Shew_0671.
* Leukotriene A4 => Leukotriene B4. Leukotriene A4 + H2O <=> Leukotriene B4 (R03057, EC 3.3.2.6). Catalysed by leukotriene-A4 hydrolase: Shew_2742.

The pathway described above: Arachidonic acid metabolism - Shewanella loihica
KEGG pathway slo00590
Class: Metabolism > Lipid metabolism
